# Naphthalene degradation - Algoriphagus sp. NBT04N3
KEGG pathway algo00626
Organism: Algoriphagus sp. NBT04N3 (Prokaryotes > Bacteria > Bacteroidota > Algoriphagus)
Projected from a reference pathway through KEGG orthologs, so not all of it need apply to this organism.
Class: Metabolism > Xenobiotics biodegradation and metabolism

## Reactions
  1-Hydroxymethylnaphthalene => 1-Naphthaldehyde. 1-Hydroxymethylnaphthalene + NAD+ <=> 1-Naphthaldehyde + NADH + H+ (R06917, EC 1.1.1.1). Catalysed by alcohol dehydrogenase: GYM62_04260; alcohol dehydrogenase, propanol-preferring: GYM62_04260, adhP (GYM62_10975).
  (2-Naphthyl)methanol => 2-Naphthaldehyde. (2-Naphthyl)methanol + NAD+ <=> 2-Naphthaldehyde + NADH + H+ (R06927, EC 1.1.1.1). Catalysed by alcohol dehydrogenase: GYM62_04260; alcohol dehydrogenase, propanol-preferring: GYM62_04260, adhP.
